Glycerophospholipid metabolism in Paenibacillus daejeonensis DSM 15491 (part 2 of 2)
Subsystem of AGORA2 Paenibacillus daejeonensis DSM 15491, a genome-scale metabolic model of Paenibacillus daejeonensis DSM 15491, version 2.01. It holds 180 reactions and 27 genes.
Reactions are grouped by the subsystem they have in other AGORA2 strains.

92. isotetradecanoyl-1-acylglycerol-3-phosphate O-acyltransferase (ACOAAGPATI14), EC 2.3.1.51
   1-isotetradecanoyl-sn-glycerol 3-phosphate (12-methyl-tridecanoyl, iso-C14) + fa1coa,Iso-C14:0 CoA Isotetradecanoyl-CoA → Coenzyme A + proton + 1,2-diisotetradecanoyl-sn-glycerol 3-phosphate (12-methyl-tridecanoyl, iso-C14)  (cytoplasm)
   Genes: g.29647.CDS.4830
   MetaNetX MNXR28673

93. isotetradecanoyl-phosphatidate cytidylyltransferase (DASYNI14), EC 2.7.7.41
   CTP + proton + 1,2-diisotetradecanoyl-sn-glycerol 3-phosphate (12-methyl-tridecanoyl, iso-C14) → CDP-1,2-diisotetradecanoylglycerol (12-methyl-tridecanoyl, iso-C14) + Diphosphate  (cytoplasm)
   Genes: g.29647.CDS.5541
   MetaNetX MNXR80503

94. isotetradecanoyl-CDPdiacylglycerolsn-glycerol-3-phosphate 3-phosphatidyltransferase (PGSAI14), EC 2.7.8.5
   CDP-1,2-diisotetradecanoylglycerol (12-methyl-tridecanoyl, iso-C14) + Glycerol 3-phosphate → CMP + proton + Phosphatidylglycerophosphate (12-methyltridecanoyl, iso-C14)  (cytoplasm)
   Genes: g.29647.CDS.5480 or g.29647.CDS.1549
   MetaNetX MNXR28718

95. isotetradecanoyl-CDPdiacylglycerol-serine O-phosphatidyltransferase (PSSAI14), EC 2.7.8.8
   CDP-1,2-diisotetradecanoylglycerol (12-methyl-tridecanoyl, iso-C14) + L-serine → CMP + proton + Phosphatidylserine (12-methyl-tridecanoyl, iso-C14)  (cytoplasm)
   Genes: g.29647.CDS.1852
   MetaNetX MNXR28685

96. isotetradecanoyl-phosphatidylserine decarboxylase (PSDI14), EC 4.1.1.65
   proton + Phosphatidylserine (12-methyl-tridecanoyl, iso-C14) → Carbon dioxide + Phosphatidylethanolamine (12-methyl-tridecanoyl, iso-C14)  (cytoplasm)
   Genes: g.29647.CDS.3328
   MetaNetX MNXR28691

97. isopentadecanoyl-glycerol-3-phosphate O-acyltransferase (G3PATI15), EC 2.3.1.15
   Glycerol 3-phosphate + proton + fa3coa,Iso-C15:0 CoA Isopentadecanoyl-CoA → 1-isopentadecanoyl-sn-glycerol 3-phosphate (13-methyl-tetradecanoyl, iso-C15) + Coenzyme A  (cytoplasm)
   Genes: g.29647.CDS.5746 and g.29647.CDS.4102
   MetaNetX MNXR28665

98. isopentadecanoyl-1-acylglycerol-3-phosphate O-acyltransferase (ACOAAGPATI15), EC 2.3.1.51
   1-isopentadecanoyl-sn-glycerol 3-phosphate (13-methyl-tetradecanoyl, iso-C15) + fa3coa,Iso-C15:0 CoA Isopentadecanoyl-CoA → Coenzyme A + proton + 1,2-diisopentadecanoyl-sn-glycerol 3-phosphate (13-methyl-tetradecanoyl, iso-C15)  (cytoplasm)
   Genes: g.29647.CDS.4830
   MetaNetX MNXR28674

99. isopentadecanoyl-phosphatidate cytidylyltransferase (DASYNI15), EC 2.7.7.41
   CTP + proton + 1,2-diisopentadecanoyl-sn-glycerol 3-phosphate (13-methyl-tetradecanoyl, iso-C15) → CDP-1,2-diisopentadecanoylglycerol (13-methyl-tetradecanoyl, iso-C15) + Diphosphate  (cytoplasm)
   Genes: g.29647.CDS.5541
   MetaNetX MNXR80504

100. isopentadecanoyl-CDPdiacylglycerolsn-glycerol-3-phosphate 3-phosphatidyltransferase (PGSAI15), EC 2.7.8.5
   CDP-1,2-diisopentadecanoylglycerol (13-methyl-tetradecanoyl, iso-C15) + Glycerol 3-phosphate → CMP + proton + Phosphatidylglycerophosphate (13-methyltetradecanoyl, iso-C15)  (cytoplasm)
   Genes: g.29647.CDS.5480 or g.29647.CDS.1549
   MetaNetX MNXR28719

101. isopentadecanoyl-CDPdiacylglycerol-serine O-phosphatidyltransferase (PSSAI15), EC 2.7.8.8
   CDP-1,2-diisopentadecanoylglycerol (13-methyl-tetradecanoyl, iso-C15) + L-serine → CMP + proton + Phosphatidylserine (13-methyl-tetradecanoyl, iso-C15)  (cytoplasm)
   Genes: g.29647.CDS.1852
   MetaNetX MNXR28686

102. isopentadecanoyl-phosphatidylserine decarboxylase (PSDI15), EC 4.1.1.65
   proton + Phosphatidylserine (13-methyl-tetradecanoyl, iso-C15) → Carbon dioxide + Phosphatidylethanolamine (13-methyl-tetradecanoyl, iso-C15)  (cytoplasm)
   Genes: g.29647.CDS.3328
   MetaNetX MNXR28692

103. isohexadecanoyl-glycerol-3-phosphate O-acyltransferase (G3PATI16), EC 2.3.1.15
   Glycerol 3-phosphate + proton + fa6coa,Iso-C16:0 CoA Isohexadecanoyl-CoA → 1-isohexadecanoyl-sn-glycerol 3-phosphate (14-methyl-pentadecanoyl, iso-C16) + Coenzyme A  (cytoplasm)
   Genes: g.29647.CDS.5746 and g.29647.CDS.4102
   MetaNetX MNXR28667

104. isohexadecanoyl-1-acylglycerol-3-phosphate O-acyltransferase (ACOAAGPATI16), EC 2.3.1.51
   1-isohexadecanoyl-sn-glycerol 3-phosphate (14-methyl-pentadecanoyl, iso-C16) + fa6coa,Iso-C16:0 CoA Isohexadecanoyl-CoA → Coenzyme A + proton + 1,2-diisohexadecanoyl-sn-glycerol 3-phosphate (14-methyl-pentadecanoyl, iso-C16)  (cytoplasm)
   Genes: g.29647.CDS.4830
   MetaNetX MNXR28676

105. isohexadecanoyl-phosphatidate cytidylyltransferase (DASYNI16), EC 2.7.7.41
   CTP + proton + 1,2-diisohexadecanoyl-sn-glycerol 3-phosphate (14-methyl-pentadecanoyl, iso-C16) → CDP-1,2-diisohexadecanoylglycerol (14-methyl-pentadecanoyl, iso-C16) + Diphosphate  (cytoplasm)
   Genes: g.29647.CDS.5541
   MetaNetX MNXR80506

106. isohexadecanoyl-CDPdiacylglycerolsn-glycerol-3-phosphate 3-phosphatidyltransferase (PGSAI16), EC 2.7.8.5
   CDP-1,2-diisohexadecanoylglycerol (14-methyl-pentadecanoyl, iso-C16) + Glycerol 3-phosphate → CMP + proton + Phosphatidylglycerophosphate (14-methylpentadecanoyl, iso-C16)  (cytoplasm)
   Genes: g.29647.CDS.5480 or g.29647.CDS.1549
   MetaNetX MNXR28721

107. isohexadecanoyl-CDPdiacylglycerol-serine O-phosphatidyltransferase (PSSAI16), EC 2.7.8.8
   CDP-1,2-diisohexadecanoylglycerol (14-methyl-pentadecanoyl, iso-C16) + L-serine → CMP + proton + Phosphatidylserine (14-methyl-pentadecanoyl, iso-C16)  (cytoplasm)
   Genes: g.29647.CDS.1852
   MetaNetX MNXR28688

108. isohexadecanoyl-phosphatidylserine decarboxylase (PSDI16), EC 4.1.1.65
   proton + Phosphatidylserine (14-methyl-pentadecanoyl, iso-C16) → Carbon dioxide + Phosphatidylethanolamine (14-methyl-pentadecanoyl, iso-C16)  (cytoplasm)
   Genes: g.29647.CDS.3328
   MetaNetX MNXR28694

109. isoheptadecanoyl-glycerol-3-phosphate O-acyltransferase (G3PATI17), EC 2.3.1.15
   Glycerol 3-phosphate + fa11coa, Iso-C17:0 CoA Isoheptadecanoyl-CoA → 1-isoheptadecanoyl-sn-glycerol 3-phosphate (15-methyl-hexadecanoyl, iso-C17) + Coenzyme A  (cytoplasm)
   Genes: g.29647.CDS.5746 and g.29647.CDS.4102
   MetaNetX MNXR28662

110. isoheptadecanoyl-1-acylglycerol-3-phosphate O-acyltransferase (ACOAAGPATI17), EC 2.3.1.51
   1-isoheptadecanoyl-sn-glycerol 3-phosphate (15-methyl-hexadecanoyl, iso-C17) + fa11coa, Iso-C17:0 CoA Isoheptadecanoyl-CoA → Coenzyme A + 1,2-diisoheptadecanoyl-sn-glycerol 3-phosphate (15-methyl-hexadecanoyl, iso-C17)  (cytoplasm)
   Genes: g.29647.CDS.4830
   MetaNetX MNXR28672

111. isoheptadecanoyl-phosphatidate cytidylyltransferase (DASYNI17), EC 2.7.7.41
   CTP + proton + 1,2-diisoheptadecanoyl-sn-glycerol 3-phosphate (15-methyl-hexadecanoyl, iso-C17) → CDP-1,2-diisoheptadecanoylglycerol (15-methyl-hexadecanoyl, iso-C17) + Diphosphate  (cytoplasm)
   Genes: g.29647.CDS.5541
   MetaNetX MNXR80501

112. isoheptadecanoyl-CDPdiacylglycerolsn-glycerol-3-phosphate 3-phosphatidyltransferase (PGSAI17), EC 2.7.8.5
   CDP-1,2-diisoheptadecanoylglycerol (15-methyl-hexadecanoyl, iso-C17) + Glycerol 3-phosphate → CMP + proton + Phosphatidylglycerophosphate (15-methyl-hexadecanoyl, iso-C17)  (cytoplasm)
   Genes: g.29647.CDS.1549 or g.29647.CDS.5480
   MetaNetX MNXR28716

113. isoheptadecanoyl-Phosphatidylglycerophosphate phosphohydrolase (PGPPI17), EC 3.1.3.27
   Water + Phosphatidylglycerophosphate (15-methyl-hexadecanoyl, iso-C17) → Phosphatidylglycerol (15-methyl-hexadecanoyl, iso-C17) + hydrogenphosphate  (cytoplasm)
   MetaNetX MNXR28722

114. isoheptadecanoyl-CDPdiacylglycerol-serine O-phosphatidyltransferase (PSSAI17), EC 2.7.8.8
   CDP-1,2-diisoheptadecanoylglycerol (15-methyl-hexadecanoyl, iso-C17) + L-serine → CMP + proton + Phosphatidylserine (15-methyl-hexadecanoyl, iso-C17)  (cytoplasm)
   Genes: g.29647.CDS.1852
   MetaNetX MNXR28683

115. isoheptadecanoyl-phosphatidylserine decarboxylase (PSDI17), EC 4.1.1.65
   proton + Phosphatidylserine (15-methyl-hexadecanoyl, iso-C17) → Carbon dioxide + Phosphatidylethanolamine (15-methyl-hexadecanoyl, iso-C17)  (cytoplasm)
   Genes: g.29647.CDS.3328
   MetaNetX MNXR28689

116. isoheptadecanoyl-phosphatidic acid phosphatase (PAI17P), EC 3.1.3.4
   Water + 1,2-diisoheptadecanoyl-sn-glycerol 3-phosphate (15-methyl-hexadecanoyl, iso-C17) → 1,2-Diisoheptadecanoyl-sn-glycerol + hydrogenphosphate  (cytoplasm)
   MetaNetX MNXR28695

117. isoheptadecanoyl-Diacylglycerol kinase (IHDGK), EC 2.7.1.107
   1,2-Diisoheptadecanoyl-sn-glycerol + ATP → ADP + proton + 1,2-diisoheptadecanoyl-sn-glycerol 3-phosphate (15-methyl-hexadecanoyl, iso-C17)  (cytoplasm)
   Genes: g.29647.CDS.5334
   MetaNetX MNXR28710

118. glycerol-3-phosphate cytidylyltransferase (G3PCT), EC 2.7.7.39
   CTP + Glycerol 3-phosphate + proton → CDPglycerol + Diphosphate  (cytoplasm)
   MetaNetX MNXR99874

119. Glycerol-3-Phosphate Dehydrogenase (NAD) (G3PD1), EC 1.1.1.94
   Glycerol 3-phosphate + Nicotinamide adenine dinucleotide ⇌ Dihydroxyacetone phosphate + proton + Nicotinamide adenine dinucleotide - reduced  (cytoplasm)
   Genes: g.29647.CDS.4199 or g.29647.CDS.4199
   MetaNetX MNXR2438

120. Alkaline Phosphatase (ALKP), EC 3.1.3.1
   Dihydroxyacetone phosphate + Water → glycerone + hydrogenphosphate  (cytoplasm)
   Genes: g.29647.CDS.3626 or g.29647.CDS.5791 or g.29647.CDS.3035
   MetaNetX MNXR662

121. dihydroxyacetone kinase (DHAK), EC 2.7.1.29
   ATP + glycerone → ADP + Dihydroxyacetone phosphate + proton  (cytoplasm)
   Genes: g.29647.CDS.414 or g.29647.CDS.43
   MetaNetX MNXR1537

122. glycerol-3-phosphate dehydrogenase (NADP) (G3PD2), EC 1.1.1.94
   Glycerol 3-phosphate + Nicotinamide adenine dinucleotide phosphate → Dihydroxyacetone phosphate + proton + Nicotinamide adenine dinucleotide phosphate - reduced  (cytoplasm)
   Genes: g.29647.CDS.4199 or g.29647.CDS.4199
   Rhea 11099; KEGG R00844; MetaNetX MNXR99877

123. glycerol-3-phosphate dehydrogenase (ubiquinone-8) (G3PD5), EC 1.1.99.5
   Glycerol 3-phosphate + Ubiquinone-8 → Dihydroxyacetone phosphate + Ubiquinol-8  (cytoplasm)
   Genes: g.29647.CDS.5584
   MetaNetX MNXR69074

124. glycerol-3-phosphate dehydrogenase (menaquinone-8) (G3PD6), EC 1.1.99.5
   Glycerol 3-phosphate + Menaquinone 8 → Dihydroxyacetone phosphate + Menaquinol 8  (cytoplasm)
   Genes: g.29647.CDS.5584
   MetaNetX MNXR26706

125. glycerol-3-phosphate dehydrogenase (demethylmenaquinone-8) (G3PD7), EC 1.1.99.5
   2-Demethylmenaquinone 8 + Glycerol 3-phosphate → 2-Demethylmenaquinol 8 + Dihydroxyacetone phosphate  (cytoplasm)
   Genes: g.29647.CDS.5584
   MetaNetX MNXR69075

126. glycerol 3 phosphate dehydrogenase FAD irreversible (G3PD8i)
   Flavin adenine dinucleotide oxidized + Glycerol 3-phosphate → Dihydroxyacetone phosphate + Flavin adenine dinucleotide reduced  (cytoplasm)
   Genes: g.29647.CDS.5584

127. Phosphatidylserine syntase (n-C18:0) (PSSA180), EC 2.7.8.8
   CDP-1,2-dioctadecanoylglycerol + L-serine → CMP + proton + phosphatidylserine (dioctadecanoyl, n-C18:0)  (cytoplasm)
   Genes: g.29647.CDS.1852
   MetaNetX MNXR69817

128. Phosphatidylserine decarboxylase (n-C18:0) (PSD180), EC 4.1.1.65
   proton + phosphatidylserine (dioctadecanoyl, n-C18:0) → Carbon dioxide + phosphatidylethanolamine (dioctadecanoyl, n-C18:0)  (cytoplasm)
   Genes: g.29647.CDS.3328
   MetaNetX MNXR69806

129. anteisopentadecanoyl-UDP-glucosyltransferase (monoglucosyl) (AIPDUDPMG)
   1,2-Dianteisopentadecanoyl-sn-glycerol + UDPglucose ⇌ proton + Monoglucosyl-1,2 dianteisopentadecanoylglycerol + UDP  (cytoplasm)
   Genes: g.29647.CDS.2082
   MetaNetX MNXR80532

130. anteisopentadecanoyl-UDP-glucosyltransferase (diglucosyl) (AIPDUDPG)
   Monoglucosyl-1,2 dianteisopentadecanoylglycerol + UDPglucose ⇌ Diglucosyl-1,2 dianteisopentadecanoylglycerol + proton + UDP  (cytoplasm)
   Genes: g.29647.CDS.2082
   MetaNetX MNXR80523

131. diacylglycerol kinase (n-C12:0) (DAGK120), EC 2.7.1.107
   1,2-Diacyl-sn-glycerol (didodecanoyl, n-C12:0) + ATP → ADP + proton + 1,2-didodecanoyl-sn-glycerol 3-phosphate  (cytoplasm)
   Genes: g.29647.CDS.5334
   MetaNetX MNXR94179

132. diacylglycerol kinase (n-C14:0) (DAGK140), EC 2.7.1.107
   1,2-Diacyl-sn-glycerol (ditetradecanoyl, n-C14:0) + ATP → ADP + proton + 1,2-ditetradecanoyl-sn-glycerol 3-phosphate  (cytoplasm)
   Genes: g.29647.CDS.5334
   MetaNetX MNXR94180

133. diacylglycerol kinase (n-C14:1) (DAGK141), EC 2.7.1.107
   1,2-Diacyl-sn-glycerol (ditetradec-7-enoyl, n-C14:1) + ATP → ADP + proton + 1,2-ditetradec-7-enoyl-sn-glycerol 3-phosphate  (cytoplasm)
   Genes: g.29647.CDS.5334
   MetaNetX MNXR94181

134. diacylglycerol kinase (n-C16:0) (DAGK160), EC 2.7.1.107
   1,2-Diacyl-sn-glycerol (dihexadecanoyl, n-C16:0) + ATP → ADP + proton + 1,2-dihexadecanoyl-sn-glycerol 3-phosphate  (cytoplasm)
   Genes: g.29647.CDS.5334
   MetaNetX MNXR82117

135. diacylglycerol kinase (n-C16:1) (DAGK161), EC 2.7.1.107
   1,2-Diacyl-sn-glycerol (dihexadec-9-enoyl, n-C16:1) + ATP → ADP + proton + 1,2-dihexadec-9-enoyl-sn-glycerol 3-phosphate  (cytoplasm)
   Genes: g.29647.CDS.5334
   MetaNetX MNXR94182

136. diacylglycerol kinase (n-C18:0) (DAGK180), EC 2.7.1.107
   1,2-Diacyl-sn-glycerol (dioctadecanoyl, n-C18:0) + ATP → ADP + proton + 1,2-dioctadecanoyl-sn-glycerol 3-phosphate  (cytoplasm)
   Genes: g.29647.CDS.5334
   MetaNetX MNXR94183

137. diacylglycerol kinase (n-C18:1) (DAGK181), EC 2.7.1.107
   1,2-Diacyl-sn-glycerol (dioctadec-11-enoyl, n-C18:1) + ATP → ADP + proton + 1,2-dioctadec-11-enoyl-sn-glycerol 3-phosphate  (cytoplasm)
   Genes: g.29647.CDS.5334
   MetaNetX MNXR94184

138. Glycerophosphodiester Phosphodiesterase (Glycerophosphocholine) (GPDDA1), EC 3.1.4.2, 3.1.4.46
   sn-Glycero-3-phosphocholine + Water → Choline + Glycerol 3-phosphate + proton  (cytoplasm)
   Genes: g.29647.CDS.1994 or g.29647.CDS.4081
   Rhea 16064; KEGG R01030; MetaNetX MNXR100410

139. anteisopentadecanoyl-Diacylglycerol kinase (IAPDGK), EC 2.7.1.107
   1,2-Dianteisopentadecanoyl-sn-glycerol + ATP → ADP + proton + 1,2-dianteisopentadecanoyl-sn-glycerol 3-phosphate (12-methyl-tetradecanoyl, anteiso-C15)  (cytoplasm)
   Genes: g.29647.CDS.5334
   MetaNetX MNXR28714

140. isohexadecanoyl-Diacylglycerol kinase (IHXDGK), EC 2.7.1.107
   1,2-Diisohexadecanoyl-sn-glycerol + ATP → ADP + proton + 1,2-diisohexadecanoyl-sn-glycerol 3-phosphate (14-methyl-pentadecanoyl, iso-C16)  (cytoplasm)
   Genes: g.29647.CDS.5334
   MetaNetX MNXR28715

141. isopentadecanoyl-Diacylglycerol kinase (IPDGK), EC 2.7.1.107
   1,2-Diisopentadecanoyl-sn-glycerol + ATP → ADP + proton + 1,2-diisopentadecanoyl-sn-glycerol 3-phosphate (13-methyl-tetradecanoyl, iso-C15)  (cytoplasm)
   Genes: g.29647.CDS.5334
   MetaNetX MNXR28713

142. isotetradecanoyl-Diacylglycerol kinase (ITDGK), EC 2.7.1.107
   1,2-Diisotetradecanoyl-sn-glycerol + ATP → ADP + proton + 1,2-diisotetradecanoyl-sn-glycerol 3-phosphate (12-methyl-tridecanoyl, iso-C14)  (cytoplasm)
   Genes: g.29647.CDS.5334
   MetaNetX MNXR28712

143. Lysophospholipase L1 (2-acylglycerophosphoethanolamine, n-C12:0) (LPLIPAL1E120), EC 3.1.1.5
   1-Acyl-sn-glycero-3-phosphoethanolamine (n-C12:0) + Water → laurate + sn-Glycero-3-phosphoethanolamine + proton  (cytoplasm)
   Genes: g.29647.CDS.1590
   MetaNetX MNXR94194

144. Glycerophosphodiester phosphodiesterase (Glycerophosphoethanolamine) (GPDDA2), EC 3.1.4.46
   sn-Glycero-3-phosphoethanolamine + Water → Ethanolamine + Glycerol 3-phosphate + proton  (cytoplasm)
   Genes: g.29647.CDS.1994 or g.29647.CDS.4081
   MetaNetX MNXR2803

145. Lysophospholipase L1 (2-acylglycerophosphoethanolamine, n-C14:0) (LPLIPAL1E140), EC 3.1.1.5
   1-Acyl-sn-glycero-3-phosphoethanolamine (n-C14:0) + Water → sn-Glycero-3-phosphoethanolamine + proton + tetradecanoate (n-C14:0)  (cytoplasm)
   Genes: g.29647.CDS.1590
   MetaNetX MNXR3277

146. Lysophospholipase L1 (2-acylglycerophosphoethanolamine, n-C14:1) (LPLIPAL1E141), EC 3.1.1.5
   1-Acyl-sn-glycero-3-phosphoethanolamine (n-C14:1) + Water → sn-Glycero-3-phosphoethanolamine + proton + tetradecenoate (n-C14:1)  (cytoplasm)
   Genes: g.29647.CDS.1590
   MetaNetX MNXR94195

147. Lysophospholipase L1 (2-acylglycerophosphoethanolamine, n-C16:0) (LPLIPAL1E160), EC 3.1.1.5
   1-Acyl-sn-glycero-3-phosphoethanolamine (n-C16:0) + Water → sn-Glycero-3-phosphoethanolamine + proton + Hexadecanoate (n-C16:0)  (cytoplasm)
   Genes: g.29647.CDS.1590
   MetaNetX MNXR3279

148. Lysophospholipase L1 (2-acylglycerophosphoethanolamine, n-C16:1) (LPLIPAL1E161), EC 3.1.1.5
   1-Acyl-sn-glycero-3-phosphoethanolamine (n-C16:1) + Water → sn-Glycero-3-phosphoethanolamine + proton + Hexadecenoate (n-C16:1)  (cytoplasm)
   Genes: g.29647.CDS.1590
   MetaNetX MNXR94196

149. Lysophospholipase L1 (2-acylglycerophosphoethanolamine, n-C18:0) (LPLIPAL1E180), EC 3.1.1.5
   1-Acyl-sn-glycero-3-phosphoethanolamine (n-C18:0) + Water → sn-Glycero-3-phosphoethanolamine + proton + octadecanoate (n-C18:0)  (cytoplasm)
   Genes: g.29647.CDS.1590
   MetaNetX MNXR80382

150. Lysophospholipase L1 (2-acylglycerophosphoethanolamine, n-C18:1) (LPLIPAL1E181), EC 3.1.1.5
   1-Acyl-sn-glycero-3-phosphoethanolamine (n-C18:1) + Water → sn-Glycero-3-phosphoethanolamine + proton + octadecenoate (n-C18:1)  (cytoplasm)
   Genes: g.29647.CDS.1590
   MetaNetX MNXR80383

151. Lysophospholipase L1 (2-acylglycerophosphoglycerol, n-C12:0) (LPLIPAL1G120), EC 3.1.1.5
   1-Acyl-sn-glycero-3-phosphoglycerol (n-C12:0) + Water → laurate + Glycerophosphoglycerol + proton  (cytoplasm)
   Genes: g.29647.CDS.1590
   MetaNetX MNXR94197

152. Glycerophosphodiester phosphodiesterase (Glycerophosphoglycerol) (GPDDA4), EC 3.1.4.46
   Glycerophosphoglycerol + Water → Glycerol 3-phosphate + Glycerol + proton  (cytoplasm)
   Genes: g.29647.CDS.1994 or g.29647.CDS.4081
   MetaNetX MNXR69183

153. Lysophospholipase L1 (2-acylglycerophosphoglycerol, n-C14:0) (LPLIPAL1G140), EC 3.1.1.5
   1-Acyl-sn-glycero-3-phosphoglycerol (n-C14:0) + Water → Glycerophosphoglycerol + proton + tetradecanoate (n-C14:0)  (cytoplasm)
   Genes: g.29647.CDS.1590
   MetaNetX MNXR94198

154. Lysophospholipase L1 (2-acylglycerophosphoglycerol, n-C14:1) (LPLIPAL1G141), EC 3.1.1.5
   1-Acyl-sn-glycero-3-phosphoglycerol (n-C14:1) + Water → Glycerophosphoglycerol + proton + tetradecenoate (n-C14:1)  (cytoplasm)
   Genes: g.29647.CDS.1590
   MetaNetX MNXR94199

155. Lysophospholipase L1 (2-acylglycerophosphoglycerol, n-C16:0) (LPLIPAL1G160), EC 3.1.1.5
   1-Acyl-sn-glycero-3-phosphoglycerol (n-C16:0) + Water → Glycerophosphoglycerol + proton + Hexadecanoate (n-C16:0)  (cytoplasm)
   Genes: g.29647.CDS.1590
   MetaNetX MNXR94200

156. Lysophospholipase L1 (2-acylglycerophosphoglycerol, n-C16:1) (LPLIPAL1G161), EC 3.1.1.5
   1-Acyl-sn-glycero-3-phosphoglycerol (n-C16:1) + Water → Glycerophosphoglycerol + proton + Hexadecenoate (n-C16:1)  (cytoplasm)
   Genes: g.29647.CDS.1590
   MetaNetX MNXR94201

157. Lysophospholipase L1 (2-acylglycerophosphoglycerol, n-C18:0) (LPLIPAL1G180), EC 3.1.1.5
   1-Acyl-sn-glycero-3-phosphoglycerol (n-C18:0) + Water → Glycerophosphoglycerol + proton + octadecanoate (n-C18:0)  (cytoplasm)
   Genes: g.29647.CDS.1590
   MetaNetX MNXR94202

158. Lysophospholipase L1 (2-acylglycerophosphoglycerol, n-C18:1) (LPLIPAL1G181), EC 3.1.1.5
   1-Acyl-sn-glycero-3-phosphoglycerol (n-C18:1) + Water → Glycerophosphoglycerol + proton + octadecenoate (n-C18:1)  (cytoplasm)
   Genes: g.29647.CDS.1590
   MetaNetX MNXR69346

159. Lysophospholipase L2 (2-acylglycerophosphotidate, n-C12:0) (LPLIPAL2A120), EC 3.1.1.5
   2-dodecanoyl-sn-glycerol 3-phosphate + Water → laurate + Glycerol 3-phosphate + 2 proton  (cytoplasm)
   Genes: g.29647.CDS.1590
   MetaNetX MNXR69347

160. Lysophospholipase L2 (2-acylglycerophosphotidate, n-C14:0) (LPLIPAL2A140), EC 3.1.1.5
   2-tetradecanoyl-sn-glycerol 3-phosphate + Water → Glycerol 3-phosphate + 2 proton + tetradecanoate (n-C14:0)  (cytoplasm)
   Genes: g.29647.CDS.1590
   MetaNetX MNXR69348

161. Lysophospholipase L2 (2-acylglycerophosphotidate, n-C14:1) (LPLIPAL2A141), EC 3.1.1.5
   2-tetradec-7-enoyl-sn-glycerol 3-phosphate + Water → Glycerol 3-phosphate + 2 proton + tetradecenoate (n-C14:1)  (cytoplasm)
   Genes: g.29647.CDS.1590
   MetaNetX MNXR69349

162. Lysophospholipase L2 (2-acylglycerophosphotidate, n-C16:0) (LPLIPAL2A160), EC 3.1.1.5
   2-hexadecanoyl-sn-glycerol 3-phosphate + Water → Glycerol 3-phosphate + 2 proton + Hexadecanoate (n-C16:0)  (cytoplasm)
   Genes: g.29647.CDS.1590
   MetaNetX MNXR83224

163. Lysophospholipase L2 (2-acylglycerophosphotidate, n-C16:1) (LPLIPAL2A161), EC 3.1.1.5
   2-hexadec-9-enoyl-sn-glycerol 3-phosphate + Water → Glycerol 3-phosphate + 2 proton + Hexadecenoate (n-C16:1)  (cytoplasm)
   Genes: g.29647.CDS.1590
   MetaNetX MNXR80385

164. Lysophospholipase L2 (2-acylglycerophosphotidate, n-C18:0) (LPLIPAL2A180), EC 3.1.1.5
   2-octadecanoyl-sn-glycerol 3-phosphate + Water → Glycerol 3-phosphate + 2 proton + octadecanoate (n-C18:0)  (cytoplasm)
   Genes: g.29647.CDS.1590
   MetaNetX MNXR83225

165. Lysophospholipase L2 (2-acylglycerophosphotidate, n-C18:1) (LPLIPAL2A181), EC 3.1.1.5
   2-octadec-11-enoyl-sn-glycerol 3-phosphate + Water → Glycerol 3-phosphate + 2 proton + octadecenoate (n-C18:1)  (cytoplasm)
   Genes: g.29647.CDS.1590
   MetaNetX MNXR69352

166. Lysophospholipase L2 (2-acylglycerophosphoethanolamine, n-C12:0) (LPLIPAL2E120), EC 3.1.1.5
   2-Acyl-sn-glycero-3-phosphoethanolamine (n-C12:0) + Water → laurate + sn-Glycero-3-phosphoethanolamine + proton  (cytoplasm)
   Genes: g.29647.CDS.1590
   MetaNetX MNXR94217

167. Lysophospholipase L2 (2-acylglycerophosphoethanolamine, n-C14:0) (LPLIPAL2E140), EC 3.1.1.5
   2-Acyl-sn-glycero-3-phosphoethanolamine (n-C14:0) + Water → sn-Glycero-3-phosphoethanolamine + proton + tetradecanoate (n-C14:0)  (cytoplasm)
   Genes: g.29647.CDS.1590
   MetaNetX MNXR3312

168. Lysophospholipase L2 (2-acylglycerophosphoethanolamine, n-C14:1) (LPLIPAL2E141), EC 3.1.1.5
   2-Acyl-sn-glycero-3-phosphoethanolamine (n-C14:1) + Water → sn-Glycero-3-phosphoethanolamine + proton + tetradecenoate (n-C14:1)  (cytoplasm)
   Genes: g.29647.CDS.1590
   MetaNetX MNXR94218

169. Lysophospholipase L2 (2-acylglycerophosphoethanolamine, n-C16:0) (LPLIPAL2E160), EC 3.1.1.5
   2-Acyl-sn-glycero-3-phosphoethanolamine (n-C16:0) + Water → sn-Glycero-3-phosphoethanolamine + proton + Hexadecanoate (n-C16:0)  (cytoplasm)
   Genes: g.29647.CDS.1590
   MetaNetX MNXR69370

170. Lysophospholipase L2 (2-acylglycerophosphoethanolamine, n-C16:1) (LPLIPAL2E161), EC 3.1.1.5
   2-Acyl-sn-glycero-3-phosphoethanolamine (n-C16:1) + Water → sn-Glycero-3-phosphoethanolamine + proton + Hexadecenoate (n-C16:1)  (cytoplasm)
   Genes: g.29647.CDS.1590
   MetaNetX MNXR94219

171. Lysophospholipase L2 (2-acylglycerophosphoethanolamine, n-C18:0) (LPLIPAL2E180), EC 3.1.1.5
   2-Acyl-sn-glycero-3-phosphoethanolamine (n-C18:0) + Water → sn-Glycero-3-phosphoethanolamine + proton + octadecanoate (n-C18:0)  (cytoplasm)
   Genes: g.29647.CDS.1590
   MetaNetX MNXR69371

172. Lysophospholipase L2 (2-acylglycerophosphoethanolamine, n-C18:1) (LPLIPAL2E181), EC 3.1.1.5
   2-Acyl-sn-glycero-3-phosphoethanolamine (n-C18:1) + Water → sn-Glycero-3-phosphoethanolamine + proton + octadecenoate (n-C18:1)  (cytoplasm)
   Genes: g.29647.CDS.1590
   MetaNetX MNXR94220

173. Lysophospholipase L2 (2-acylglycerophosphoglycerol, n-C12:0) (LPLIPAL2G120), EC 3.1.1.5
   2-Acyl-sn-glycero-3-phosphoglycerol (n-C12:0) + Water → laurate + Glycerophosphoglycerol + proton  (cytoplasm)
   Genes: g.29647.CDS.1590
   MetaNetX MNXR94221

174. Lysophospholipase L2 (2-acylglycerophosphoglycerol, n-C14:0) (LPLIPAL2G140), EC 3.1.1.5
   2-Acyl-sn-glycero-3-phosphoglycerol (n-C14:0) + Water → Glycerophosphoglycerol + proton + tetradecanoate (n-C14:0)  (cytoplasm)
   Genes: g.29647.CDS.1590
   MetaNetX MNXR94222

175. Lysophospholipase L2 (2-acylglycerophosphoglycerol, n-C14:1) (LPLIPAL2G141), EC 3.1.1.5
   2-Acyl-sn-glycero-3-phosphoglycerol (n-C14:1) + Water → Glycerophosphoglycerol + proton + tetradecenoate (n-C14:1)  (cytoplasm)
   Genes: g.29647.CDS.1590
   MetaNetX MNXR94223

176. Lysophospholipase L2 (2-acylglycerophosphoglycerol, n-C16:0) (LPLIPAL2G160), EC 3.1.1.5
   2-Acyl-sn-glycero-3-phosphoglycerol (n-C16:0) + Water → Glycerophosphoglycerol + proton + Hexadecanoate (n-C16:0)  (cytoplasm)
   Genes: g.29647.CDS.1590
   MetaNetX MNXR94224

177. Lysophospholipase L2 (2-acylglycerophosphoglycerol, n-C16:1) (LPLIPAL2G161), EC 3.1.1.5
   2-Acyl-sn-glycero-3-phosphoglycerol (n-C16:1) + Water → Glycerophosphoglycerol + proton + Hexadecenoate (n-C16:1)  (cytoplasm)
   Genes: g.29647.CDS.1590
   MetaNetX MNXR94225

178. Lysophospholipase L2 (2-acylglycerophosphoglycerol, n-C18:0) (LPLIPAL2G180), EC 3.1.1.5
   2-Acyl-sn-glycero-3-phosphoglycerol (n-C18:0) + Water → Glycerophosphoglycerol + proton + octadecanoate (n-C18:0)  (cytoplasm)
   Genes: g.29647.CDS.1590
   MetaNetX MNXR94226

179. Lysophospholipase L2 (2-acylglycerophosphoglycerol, n-C18:1) (LPLIPAL2G181), EC 3.1.1.5
   2-Acyl-sn-glycero-3-phosphoglycerol (n-C18:1) + Water → Glycerophosphoglycerol + proton + octadecenoate (n-C18:1)  (cytoplasm)
   Genes: g.29647.CDS.1590
   MetaNetX MNXR94227

180. Phosphoethanolamine Cytidyltransferase (PETHCT), EC 2.7.7.14
   CTP + O-phosphonatoethanaminium(1-) + proton → CDP-ethanolamine(1-) + Diphosphate  (cytoplasm)
   Genes: g.29647.CDS.5413
   Rhea 24595; KEGG R02038; MetaNetX MNXR102498